L-phenylalanine biosynthesis in Oceanithermus profundus DSM 14977

Class: Amino-acid biosynthesis. Proteins placed by automatic annotation (unreviewed entries).

Sub-pathway: phenylpyruvate from prephenate
Step 1 of 1: prephenate dehydratase (EC 4.2.1.51). Genes: pheA (Ocepr_1014, E4U7M2)
  prephenate + H(+) = 3-phenylpyruvate + CO2 + H2O [RHEA:21648]
